EMBL GEMs Silicibacter lacuscaerulensis ITI 1157: TCA cycle
Organism: Silicibacter lacuscaerulensis ITI 1157
3 reactions and 4 genes.
The model file names no subsystems; reactions are grouped by the subsystem or pathway that their identifiers have in BiGG, VMH, KEGG or MetaCyc, so a group may be only a fragment of its pathway.

1. Pyruvate carboxylase, EC 6.4.1.1
   ATP + Bicarbonate + Pyruvate -> ADP + H+ + Oxaloacetate + Phosphate  (cytosol)
   Genes: WP_005977430.1

2. Pyruvate dehydrogenase (dihydrolipoamide dehydrogenase) reversible, EC 1.8.1.4
   NAD+ + Dihydrolipoamide -> H+ + NADH + Lipoamide  (cytosol)
   Genes: WP_005978944.1 or WP_005980837.1

3. Oxoglutarate dehydrogenase (lipoamide), EC 1.2.4.2
   2-Oxoglutarate + H+ + Lipoamide <-> CO2 + S Succinyldihydrolipoamide  (cytosol)
   Genes: WP_005978938.1

Genes: WP_005978938.1, WP_005977430.1, WP_005978944.1, WP_005980837.1